# Pyrimidine metabolism - Blastomonas sp. RAC04
KEGG pathway blas00240
Organism: Blastomonas sp. RAC04 (Prokaryotes > Bacteria > Alphaproteobacteria > Blastomonas)
Projected from a reference pathway through KEGG orthologs, so not all of it need apply to this organism.
Class: Metabolism > Nucleotide metabolism

## Pyrimidine deoxyribonucleotide biosynthesis, UDP => dTTP (module M00938, complete in this genome)
Step 1: UDP => dUDP. dUDP + Thioredoxin disulfide + H2O <=> Thioredoxin + UDP (R02018, EC 1.17.4.1). Catalysed by ribonucleoside-diphosphate reductase alpha chain: BSY18_2060; ribonucleoside-diphosphate reductase beta chain: BSY18_2062.
Step 2: dUDP <=> dUTP. ATP + dUDP <=> ADP + dUTP (R02331, EC 2.7.4.6). Catalysed by nucleoside-diphosphate kinase: BSY18_695.
Step 3: dUTP => dUMP. dUTP + H2O <=> dUMP + Diphosphate (R02100, EC 3.6.1.23). Catalysed by dUTP diphosphatase: dut (BSY18_2192).
Step 4: dUMP => dTMP. dUMP + 5,10-Methylenetetrahydrofolate <=> Dihydrofolate + dTMP (R02101, EC 2.1.1.45). Catalysed by thymidylate synthase: thyA (BSY18_844).
Step 5: dTMP => dTDP. ATP + dTMP <=> ADP + dTDP (R02094, EC 2.7.4.9). Catalysed by dTMP kinase: tmk (BSY18_1064).
Step 6: dTDP <=> dTTP. ATP + dTDP <=> ADP + dTTP (R02093, EC 2.7.4.6). Catalysed by nucleoside-diphosphate kinase: BSY18_695.

## Pyrimidine ribonucleotide biosynthesis, UMP => UDP/UTP,CDP/CTP (module M00052, complete in this genome)
Step 1: UMP <=> UDP. ATP + UMP <=> ADP + UDP (R00158, EC 2.7.4.22). Catalysed by uridylate kinase: pyrH (BSY18_1421).
Step 2: UDP <=> UTP. ATP + UDP <=> ADP + UTP (R00156, EC 2.7.4.6). Catalysed by nucleoside-diphosphate kinase: BSY18_695.
Step 3: UTP => CTP. ATP + UTP + Ammonia <=> ADP + Orthophosphate + CTP (R00571, EC 6.3.4.2). Catalysed by CTP synthase: pyrG (BSY18_611). Alternatively: ATP + UTP + L-Glutamine + H2O <=> ADP + Orthophosphate + CTP + L-Glutamate (R00573, EC 6.3.4.2). Catalysed by CTP synthase: pyrG.
Step 4: CTP <=> CDP. ATP + CDP <=> ADP + CTP (R00570, EC 2.7.4.6). Catalysed by nucleoside-diphosphate kinase: BSY18_695.

## Deoxyribonucleotide biosynthesis, ADP/GDP/CDP/UDP => dATP/dGTP/dCTP/dUTP (module M00053, complete in this genome)
Step 1: ADP => dADP. dADP + Thioredoxin disulfide + H2O <=> Thioredoxin + ADP (R02017, EC 1.17.4.1). Catalysed by ribonucleoside-diphosphate reductase alpha chain: BSY18_2060; ribonucleoside-diphosphate reductase beta chain: BSY18_2062.
Step 2: dADP => dATP. ATP + dADP <=> ADP + dATP (R01137, EC 2.7.4.6). Catalysed by nucleoside-diphosphate kinase: BSY18_695.
Step 3: New starting compound: GDP => dGDP. dGDP + Thioredoxin disulfide + H2O <=> GDP + Thioredoxin (R02019, EC 1.17.4.1). Catalysed by ribonucleoside-diphosphate reductase alpha chain: BSY18_2060; ribonucleoside-diphosphate reductase beta chain: BSY18_2062.
Step 4: dGDP => dGTP. ATP + dGDP <=> ADP + dGTP (R01857, EC 2.7.4.6). Catalysed by nucleoside-diphosphate kinase: BSY18_695.
Step 5: New starting compound: CDP => dCDP. dCDP + Thioredoxin disulfide + H2O <=> Thioredoxin + CDP (R02024, EC 1.17.4.1). Catalysed by ribonucleoside-diphosphate reductase alpha chain: BSY18_2060; ribonucleoside-diphosphate reductase beta chain: BSY18_2062.
Step 6: dCDP <=> dCTP. ATP + dCDP <=> ADP + dCTP (R02326, EC 2.7.4.6). Catalysed by nucleoside-diphosphate kinase: BSY18_695.
Step 7: New starting compound: UDP => dUDP. Reaction R02018 (BSY18_2060, BSY18_2062), as in step 1 of module M00938.
Step 8: dUDP <=> dUTP. Reaction R02331 (BSY18_695), as in step 2 of module M00938.

## De novo pyrimidine biosynthesis, glutamine (+ PRPP) => UMP (module M00051, partly present)
Step 1: L-Glutamine => Carbamoyl phosphate. 2 ATP + L-Glutamine + HCO3- + H2O <=> 2 ADP + Orthophosphate + L-Glutamate + Carbamoyl phosphate (R00575, EC 6.3.5.5). Catalysed by carbamoyl-phosphate synthase large subunit: carB (BSY18_569); carbamoyl-phosphate synthase small subunit: carA (BSY18_567).
Step 2: Carbamoyl phosphate => N-Carbamoyl-L-aspartate. Carbamoyl phosphate + L-Aspartate <=> Orthophosphate + N-Carbamoyl-L-aspartate (R01397, EC 2.1.3.2). Catalysed by aspartate carbamoyltransferase catalytic subunit: pyrB (BSY18_1271).
Step 3: N-Carbamoyl-L-aspartate <=> (S)-Dihydroorotate. (S)-Dihydroorotate + H2O <=> N-Carbamoyl-L-aspartate (R01993, EC 3.5.2.3). Catalysed by dihydroorotase: BSY18_1272, pyrC (BSY18_2268).
Step 4: (S)-Dihydroorotate <=> Orotate. (S)-Dihydroorotate + Quinone <=> Orotate + Hydroquinone (R01868, EC 1.3.5.2). Catalysed by dihydroorotate dehydrogenase: pyrD (BSY18_3149).
Step 5: Orotate + 5-Phospho-alpha-D-ribose 1-diphosphate <=> Orotidine 5'-phosphate. Orotidine 5'-phosphate + Diphosphate <=> Orotate + 5-Phospho-alpha-D-ribose 1-diphosphate (R01870, EC 2.4.2.10). Catalysed by orotate phosphoribosyltransferase: pyrE (BSY18_521).
Step 6: Orotidine 5'-phosphate => UMP. Orotidine 5'-phosphate <=> UMP + CO2 (R00965, EC 4.1.1.23). Catalysed by orotidine-5'-phosphate decarboxylase: pyrF (BSY18_3310).

## Further reactions
- 3-Oxopropanoate => 3-Hydroxypropanoate. 3-Hydroxypropanoate + NADP+ <=> 3-Oxopropanoate + NADPH + H+ (R09289, EC 1.1.1.-). Catalysed by 3-hydroxypropanoate dehydrogenase: BSY18_2513, BSY18_2631.
- UMP => Uridine. UMP + H2O <=> Uridine + Orthophosphate (R00963, EC 3.1.3.5). Catalysed by 5'/3'-nucleotidase: surE (BSY18_446).
- dUMP => dUDP. ATP + dUMP <=> ADP + dUDP (R02098, EC 2.7.4.9). Catalysed by dTMP kinase: tmk.
- dUMP => Deoxyuridine. dUMP + H2O <=> Deoxyuridine + Orthophosphate (R02102, EC 3.1.3.5). Catalysed by 5'/3'-nucleotidase: surE.
- Deoxyuridine => dUMP. ATP + Deoxyuridine <=> ADP + dUMP (R02099, EC 2.7.1.21). Catalysed by thymidine kinase: BSY18_2041.
- dTMP => Thymidine. dTMP + H2O <=> Thymidine + Orthophosphate (R01569, EC 3.1.3.5). Catalysed by 5'/3'-nucleotidase: surE.
- Thymidine => dTMP. ATP + Thymidine <=> ADP + dTMP (R01567, EC 2.7.1.21). Catalysed by thymidine kinase: BSY18_2041.
- dTTP => dTMP. dTTP + H2O <=> dTMP + Diphosphate (R11323, EC 3.6.1.9, 3.6.1.-). Catalysed by nucleoside triphosphate diphosphatase: BSY18_1071; nucleoside triphosphate pyrophosphatase: maf (BSY18_1610), BSY18_2990.
- UTP => UMP. UTP + H2O <=> UMP + Diphosphate (R00662, EC 3.6.1.9, 3.6.1.-). Catalysed by nucleoside triphosphate diphosphatase: BSY18_1071; nucleoside triphosphate pyrophosphatase: maf, BSY18_2990.
- CTP => CMP. CTP + H2O <=> CMP + Diphosphate (R00515, EC 3.6.1.9, 3.6.1.-). Catalysed by nucleoside triphosphate diphosphatase: BSY18_1071; nucleoside triphosphate pyrophosphatase: maf, BSY18_2990.
- CMP => Cytidine. CMP + H2O <=> Cytidine + Orthophosphate (R00511, EC 3.1.3.5). Catalysed by 5'/3'-nucleotidase: surE.
- CMP <=> CDP. ATP + CMP <=> ADP + CDP (R00512, EC 2.7.4.25). Catalysed by CMP/dCMP kinase: cmk (BSY18_3709).
- dCMP => Deoxycytidine. dCMP + H2O <=> Deoxycytidine + Orthophosphate (R01664, EC 3.1.3.5). Catalysed by 5'/3'-nucleotidase: surE.
- dCMP <=> dCDP. ATP + dCMP <=> ADP + dCDP (R01665, EC 2.7.4.25). Catalysed by CMP/dCMP kinase: cmk.
- 2'-Deoxy-5-hydroxymethylcytidine-5'-diphosphate => 2'-Deoxy-5-hydroxymethylcytidine-5'-triphosphate. 2'-Deoxy-5-hydroxymethylcytidine-5'-diphosphate + ATP <=> 2'-Deoxy-5-hydroxymethylcytidine-5'-triphosphate + ADP (R00139, EC 2.7.4.6). Catalysed by nucleoside-diphosphate kinase: BSY18_695.
- Deoxycytidine => Deoxyuridine. Deoxycytidine + H2O <=> Deoxyuridine + Ammonia (R02485, EC 3.5.4.5). Catalysed by cytidine deaminase: BSY18_2225.
- dCTP => dUTP. dCTP + H2O <=> dUTP + Ammonia (R02325, EC 3.5.4.13). Catalysed by dCTP deaminase: dcd (BSY18_2226).
- Cytidine => Uridine. Cytidine + H2O <=> Uridine + Ammonia (R01878, EC 3.5.4.5). Catalysed by cytidine deaminase: BSY18_2225.
- 3'-UMP => Uridine. 3'-UMP + H2O <=> Uridine + Orthophosphate (R01877, EC 3.1.3.6). Catalysed by 5'/3'-nucleotidase: surE.
- 3'-CMP => Cytidine. 3'-CMP + H2O <=> Cytidine + Orthophosphate (R02370, EC 3.1.3.6). Catalysed by 5'/3'-nucleotidase: surE.

## Compounds on the reference map, across all species
UDP; DNA; RNA; CMP; CTP; L-Glutamine; UTP; Urea; beta-Alanine; UMP; Uracil; CDP; 5-Phospho-alpha-D-ribose 1-diphosphate; Carbamoyl phosphate; Thymine; Thymidine; 3-Oxopropanoate; dCMP; Orotate; Uridine; (S)-Dihydroorotate; dTDP; dTMP; dUMP; Cytosine; Malonate; 5,6-Dihydrouracil; N-Carbamoyl-L-aspartate; dCTP; dTTP; dUTP; Cytidine; Deoxyuridine; 2-Deoxy-D-ribose 1-phosphate; dCDP; Barbiturate; Deoxycytidine; 3',5'-Cyclic CMP; 3-Hydroxypropanoate; Orotidine 5'-phosphate; Pseudouridine 5'-phosphate; (R)-3-Amino-2-methylpropanoate; dUDP; 3'-UMP; Carbamate; Pseudouridine; Methylmalonate; 2',3'-Cyclic CMP; 2',3'-Cyclic UMP; 5-Methylcytosine; 3-Ureidopropionate; 5-Hydroxymethyldeoxycytidylate; 5-Methylbarbiturate; 3'-CMP; P1,P4-Bis(5'-uridyl) tetraphosphate; 2'-Deoxy-5-hydroxymethylcytidine-5'-diphosphate; 2'-Deoxy-5-hydroxymethylcytidine-5'-triphosphate; 3-Oxo-3-ureidopropanoate; (Z)-3-Ureidoacrylate peracid; (Z)-3-Peroxyaminoacrylate; Aminoacrylate; Ureidoacrylate; 3-Oxo-3-ureidoisobutyrate; (R)-5,6-Dihydrothymine; (R)-3-Ureidoisobutyrate; 3',5'-Cyclic UMP

## Modules complete in this genome
- Pyrimidine ribonucleotide biosynthesis, UMP => UDP/UTP,CDP/CTP (M00052)
- Deoxyribonucleotide biosynthesis, ADP/GDP/CDP/UDP => dATP/dGTP/dCTP/dUTP (M00053)
- Pyrimidine deoxyribonucleotide biosynthesis, UDP => dTTP (M00938)

## Related pathways
- Pentose phosphate pathway; Arginine biosynthesis; Alanine, aspartate and glutamate metabolism; Valine, leucine and isoleucine degradation; beta-Alanine metabolism
